One subsystem of Hypericibacter-adhaerens (paromita98/RECONSTRUCTION-OF-GENOME-SCALE-METABOLIC-MODEL), a genome-scale metabolic model of Hypericibacter adhaerens: 4 reactions and 5 genes.

1. 5-phosphoribosylamine:diphosphate phospho-alpha-D-ribosyltransferase (glutamate-amidating), EC 2.4.2.14
   H2O + L-Glutamine + PRPP → PPi + H+ + L-Glutamate + 5-Phosphoribosylamine  (cytosol)
   Genes: NZ_CP042582_1_3511240_3512598

2. 5-Phospho-D-ribosylamine:glycine ligase (ADP-forming), EC 6.3.4.13, 6.3.1.3
   ATP + Glycine + 5-Phosphoribosylamine → Phosphate + H+ + ADP + GAR  (cytosol)
   Genes: NZ_CP042582_1_831065_829800

3. 5'-Phosphoribosylformylglycinamide:L-glutamine amido-ligase (ADP-forming), EC 6.3.5.3
   H2O + ATP + L-Glutamine + N-Formyl-GAR → Phosphate + H+ + ADP + L-Glutamate + 5'-Phosphoribosylformylglycinamidine  (cytosol)
   Genes: NZ_CP042582_1_4037398_4038093 and NZ_CP042582_1_4038138_4040114

4. 2-(Formamido)-N1-(5-phosphoribosyl)acetamidine cyclo-ligase (ADP-forming), EC 6.3.3.1
   ATP + 5'-Phosphoribosylformylglycinamidine → Phosphate + H+ + ADP + AIR  (cytosol)
   Genes: NZ_CP042582_1_3479083_3480117

Genes: NZ_CP042582_1_3511240_3512598, NZ_CP042582_1_831065_829800, NZ_CP042582_1_3479083_3480117, NZ_CP042582_1_4037398_4038093, NZ_CP042582_1_4038138_4040114

Subsystem: 5-aminoimidazole ribonucleotide biosynthesis II